A KEGG organism pathway
Organism: Rickettsia africae (Prokaryotes > Bacteria > Alphaproteobacteria > Rickettsia)
Projected from a reference pathway through KEGG orthologs, so not all of it need apply to this organism.

Reactions:
* 5'-Methylthioadenosine => S-Methyl-5-thio-D-ribose 1-phosphate. 5'-Methylthioadenosine + Orthophosphate <=> Adenine + S-Methyl-5-thio-D-ribose 1-phosphate (R01402, EC 2.4.2.28). Catalysed by purine-nucleoside/S-methyl-5'-thioadenosine phosphorylase / adenosine deaminase: RAF_ORF0616.
* L-Aspartate => 4-Phospho-L-aspartate. ATP + L-Aspartate <=> ADP + 4-Phospho-L-aspartate (R00480, EC 2.7.2.4). Catalysed by aspartate kinase: lysC (RAF_ORF1059).
* 4-Phospho-L-aspartate => L-Aspartate 4-semialdehyde. L-Aspartate 4-semialdehyde + Orthophosphate + NADP+ <=> 4-Phospho-L-aspartate + NADPH + H+ (R02291, EC 1.2.1.11). Catalysed by aspartate-semialdehyde dehydrogenase: asd (RAF_ORF0399).
* 2-Oxobutanoate <=> (S)-2-Aminobutanoate. (S)-2-Aminobutanoate + 2-Oxoglutarate <=> 2-Oxobutanoate + L-Glutamate (R10991, EC 2.6.1.42). Catalysed by branched-chain amino acid aminotransferase: ilvE (RAF_ORF0553).
* 3-Sulfino-L-alanine => 3-Sulfinylpyruvate. 3-Sulfino-L-alanine + 2-Oxoglutarate <=> 3-Sulfinylpyruvate + L-Glutamate (R02619, EC 2.6.1.1). Catalysed by aspartate aminotransferase: aatA (RAF_ORF0112).
* L-Cysteine <=> Mercaptopyruvate. L-Cysteine + 2-Oxoglutarate <=> Mercaptopyruvate + Glutamate (R00896, EC 2.6.1.1). Catalysed by aspartate aminotransferase: aatA.
* L-Cysteate <=> 3-Sulfopyruvate. L-Cysteate + 2-Oxoglutarate <=> 3-Sulfopyruvate + L-Glutamate (R02433, EC 2.6.1.1). Catalysed by aspartate aminotransferase: aatA.
* (2R)-3-Sulfolactate <=> 3-Sulfopyruvate. (2R)-3-Sulfolactate + NAD+ <=> 3-Sulfopyruvate + NADH + H+ (R07136, EC 1.1.1.37). Catalysed by malate dehydrogenase: mdh (RAF_ORF0481).

Compounds on the reference map, across all species:
S-Adenosyl-L-methionine; S-Adenosyl-L-homocysteine; Pyruvate; L-Alanine; L-Aspartate; Glutathione; Sulfate; L-Serine; L-Methionine; Sulfite; L-Cysteine; 2-Oxobutanoate; L-Homocysteine; 5'-Methylthioadenosine; 3-Phospho-D-glycerate; L-Homoserine; Hydrogen sulfide; Methanethiol; L-Aspartate 4-semialdehyde; L-Cystine; L-Cysteate; 3-Sulfino-L-alanine; D-Cysteine; Mercaptopyruvate; O-Acetyl-L-serine; O-Phospho-L-serine; O-Acetyl-L-homoserine; O-Phospho-L-homoserine; O-Succinyl-L-homoserine; S-Adenosylmethioninamine; 4-Methylthio-2-oxobutanoic acid; 1-Aminocyclopropane-1-carboxylate; L-Homocystine; Thiocysteine; Dehydroalanine; L-Cystathionine; (S)-2-Aminobutanoate; L-Methionine S-oxide; 4-Phospho-L-aspartate; 5-Methylthio-D-ribose; N-Formylmethionine; 3-Phosphonooxypyruvate; S-Inosyl-L-homocysteine; S-Ribosyl-L-homocysteine; S-Methyl-5-thio-D-ribose 1-phosphate; S-Methyl-5-thio-D-ribulose 1-phosphate; Nicotianamine; Aminoacyl-L-methionine; S-Glutathionyl-L-cysteine; 3-Sulfinylpyruvate; 3-Sulfopyruvate; 3-Mercaptolactate; S-Sulfo-L-cysteine; Ethylene; 3-(Methylthio)propanoate; Sulfur dioxide; 1-Deoxy-D-xylulose 5-phosphate; HSO3-; (S)-3-Sulfolactate; (2R)-3-Sulfolactate; 1,2-Dihydroxy-5-(methylthio)pent-1-en-3-one; 2,3-Diketo-5-methylthiopentyl-1-phosphate; 2-Hydroxy-3-keto-5-methylthiopentenyl-1-phosphate; N-Acyl-L-homoserine lactone; 5'-S-Methyl-5'-thioinosine; gamma-L-Glutamyl-L-2-aminobutyrate; Ophthalmate; S-Methyl-1-thio-D-xylulose 5-phosphate

Name of this pathway: Cysteine and methionine metabolism - Rickettsia africae
KEGG pathway raf00270
Class: Metabolism > Amino acid metabolism

Cysteine and methionine are sulfur-containing amino acids. Cysteine is synthesized from serine through different pathways in different organism groups. In bacteria and plants, cysteine is converted from serine (via acetylserine) by transfer of hydrogen sulfide. In animals, methionine-derived homocysteine is used as sulfur source and its condensation product with serine (cystathionine) is converted to cysteine. Cysteine is metabolized to pyruvate in multiple routes. Methionine is an essential amino acid, which animals cannot synthesize. In bacteria and plants, methionine is synthesized from aspartate. S-Adenosylmethionine (SAM), synthesized from methionine and ATP, is a methyl group donor in many important transfer reactions including DNA methylation for regulation of gene expression. SAM may also be used to regenerate methionine in the methionine salvage pathway.

Related pathways:
* Glycolysis / Gluconeogenesis; Alanine, aspartate and glutamate metabolism; Glycine, serine and threonine metabolism; Valine, leucine and isoleucine biosynthesis; Glutathione metabolism; Pyruvate metabolism; Propanoate metabolism; Pantothenate and CoA biosynthesis; Terpenoid backbone biosynthesis
